Alanine and Aspartate Metabolism in Tepidibacillus decaturensis Z9
Subsystem of EMBL GEMs Tepidibacillus decaturensis Z9, a genome-scale metabolic model of Tepidibacillus decaturensis Z9. It holds 6 reactions and 8 genes.
The model file names no subsystems; reactions are grouped by the subsystem or pathway that their identifiers have in BiGG, VMH, KEGG or MetaCyc, so a group may be only a fragment of its pathway.

reaction | equation | compartment | EC | gene rule | PMID
ALAR: Alanine racemase | L-Alanine <=> D-Alanine | cytosol | 5.1.1.1 | WP_082732603.1 | -
ASNN: L-asparaginase | L-Asparagine + H2O => L-Aspartate + Ammonium | cytosol | 3.5.1.38 | WP_068724430.1 | -
ASNS1: Asparagine synthase (glutamine-hydrolysing) | L-Aspartate + ATP + L-Glutamine + H2O => AMP + L-Asparagine + L-Glutamate + H+ + Diphosphate | cytosol | 6.3.5.4 | WP_068723419.1 | -
ASPTA: Aspartate transaminase | 2-Oxoglutarate + L-Aspartate <=> L-Glutamate + Oxaloacetate | cytosol | 2.6.1.1 | WP_068724143.1 or WP_068724309.1 | -
ASPTA6: E L-alanine-alpha-keto acid aminotransferase | L-Alanine + Oxaloacetate <=> L-Aspartate + Pyruvate | cytosol | 2.6.1.12 | WP_068722479.1 | -
ASPT: L-aspartase | L-Aspartate => Fumarate + Ammonium | cytosol | 4.3.1.1 | WP_068722532.1 or WP_068723081.1 | -